Organism: Dissulfurispira thermophila. Proteins placed by automatic annotation (unreviewed entries).

Sub-pathway: L-valine from pyruvate
Step 1 of 4: acetolactate synthase (EC 2.2.1.6). Genes: ilvN (JZK55_11670, A0A7G1H0D4), ilvB (JZK55_11660, A0A7G1H0J5)
  2 pyruvate + H(+) = (2S)-2-acetolactate + CO2 [RHEA:25249]
Step 2 of 4: ketol-acid reductoisomerase (NADP(+)) (EC 1.1.1.86); ketol-acid reductoisomerase [NAD(P)(+)] (EC 1.1.1.383). Genes: ilvC (JZK55_08030, A0A7G1H1A0)
  (2R)-2,3-dihydroxy-3-methylbutanoate + NADP(+) = (2S)-2-acetolactate + NADPH + H(+) [RHEA:22068]
  (2R,3R)-2,3-dihydroxy-3-methylpentanoate + NADP(+) = (S)-2-ethyl-2-hydroxy-3-oxobutanoate + NADPH + H(+) [RHEA:13493]
Step 3 of 4: dihydroxy-acid dehydratase (EC 4.2.1.9). Genes: ilvD (JZK55_10220, A0A7G1H015)
  (2R,3R)-2,3-dihydroxy-3-methylpentanoate = (S)-3-methyl-2-oxopentanoate + H2O [RHEA:27694]
  (2R)-2,3-dihydroxy-3-methylbutanoate = 3-methyl-2-oxobutanoate + H2O [RHEA:24809]
Step 4 of 4: branched-chain-amino-acid transaminase (EC 2.6.1.42). Genes: ilvE_1 (JZK55_01520, A0A7G1GXY2)
  L-leucine + 2-oxoglutarate = 4-methyl-2-oxopentanoate + L-glutamate [RHEA:18321]
  L-valine + 2-oxoglutarate = 3-methyl-2-oxobutanoate + L-glutamate [RHEA:24813]
  L-isoleucine + 2-oxoglutarate = (S)-3-methyl-2-oxopentanoate + L-glutamate [RHEA:24801]
Step 4 of 4: branched-chain-amino-acid transaminase (EC 2.6.1.42). Genes: ilvE_2 (JZK55_06920, A0A7G1GZ51)
  L-isoleucine + 2-oxoglutarate = (S)-3-methyl-2-oxopentanoate + L-glutamate [RHEA:24801]
  L-leucine + 2-oxoglutarate = 4-methyl-2-oxopentanoate + L-glutamate [RHEA:18321]
  L-valine + 2-oxoglutarate = 3-methyl-2-oxobutanoate + L-glutamate [RHEA:24813]

Pathway: L-valine biosynthesis (amino-acid biosynthesis) in Dissulfurispira thermophila.
